A KEGG organism pathway
Organism: Microcoleus vaginatus (Prokaryotes > Bacteria > Cyanobacteriota > Microcoleus)
Derived from the reference map by orthology, which does not show that the pathway is active here.

## Reactions
* Phenylpyruvate <=> L-Phenylalanine. L-Phenylalanine + 2-Oxoglutarate <=> Phenylpyruvate + L-Glutamate (R00694, EC 2.6.1.1, 2.6.1.9). Catalysed by aspartate aminotransferase: D0A34_15695; histidinol-phosphate aminotransferase: D0A34_04660, hisC (D0A34_06025); aspartate aminotransferase: D0A34_24800.
* Phenylpyruvate => 2-Hydroxyphenylacetate. Phenylpyruvate + Oxygen <=> 2-Hydroxyphenylacetate + CO2 (R01372, EC 1.13.11.27). Catalysed by 4-hydroxyphenylpyruvate dioxygenase: hppD (D0A34_18425).
* 2-Phenylacetamide => Phenylacetic acid. 2-Phenylacetamide + H2O <=> Phenylacetic acid + Ammonia (R02540, EC 3.5.1.4). Catalysed by amidase: D0A34_13920.
* L-Phenylalanine => 2-Phenylacetamide. L-Phenylalanine + Oxygen <=> 2-Phenylacetamide + CO2 (R00698, EC 1.11.1.21). Catalysed by catalase-peroxidase: katG (D0A34_08800).
* Phenethylamine <=> Phenylacetaldehyde. Phenethylamine + Oxygen + H2O <=> Phenylacetaldehyde + Ammonia + Hydrogen peroxide (R02613, EC 1.4.3.4). Catalysed by monoamine oxidase: D0A34_15360.

This pathway is Phenylalanine metabolism - Microcoleus vaginatus.
KEGG pathway mvag00360
Class: Metabolism > Amino acid metabolism
